One subsystem of KBase model GCF_000025685.1, a genome-scale metabolic model of Haloferax volcanii DS2: 4 reactions and 10 genes.
The model file names no subsystems; reactions are grouped by the subsystem or pathway that their identifiers have in BiGG, VMH, KEGG or MetaCyc, so a group may be only a fragment of its pathway.

1. glycerol:NAD+ 2-oxidoreductase, EC 1.1.1.6
   NAD + Glycerol ⇌ NADH + H+ + Glycerone  (cytosol)
   Genes: HVO_RS11140 and HVO_RS06105
   KEGG R01034

2. ATP:glycerol 3-phosphotransferase, EC 2.7.1.30
   ATP + Glycerol ⇌ ADP + H+ + Glycerol-3-phosphate  (cytosol)
   Genes: glpK [HVO_RS12100]
   KEGG R00847

3. Glycerol:NAD+ oxidoreductase, EC 1.1.1.-, 1.1.1.1, 1.1.1.21
   NAD + Glycerol ⇌ NADH + H+ + D-Glyceraldehyde  (cytosol)
   Genes: HVO_RS16595 and HVO_RS17460 and HVO_RS00340 and HVO_RS16395
   KEGG R01036

4. D-Glyceraldehyde:NAD+ oxidoreductase, EC 1.2.1.3
   H2O + NAD + D-Glyceraldehyde → NADH + 2 H+ + Glycerate  (cytosol)
   Genes: xacF [HVO_RS00485] and xacF [HVO_RS00185] and HVO_RS01795 and HVO_RS04125
   KEGG R01752

Subsystem: Glycerolipid metabolism